alpha-Linolenic acid metabolism - Bacillus aerius
KEGG pathway baei00592
Organism: Bacillus aerius (Prokaryotes > Bacteria > Bacilli > Bacillus)
The steps and any description are KEGG's general ones. This genome's genes are matched to them by orthology.
Class: Metabolism > Lipid metabolism

## Reactions
- 3-Oxo-OPC8-CoA => OPC6-CoA. OPC6-CoA + Acetyl-CoA <=> CoA + 3-Oxo-OPC8-CoA (R07891, EC 2.3.1.16). Catalysed by acetyl-CoA acyltransferase: RE735_04240.
- 3-Oxo-OPC6-CoA => OPC4-CoA. OPC4-CoA + Acetyl-CoA <=> CoA + 3-Oxo-OPC6-CoA (R07895, EC 2.3.1.16). Catalysed by acetyl-CoA acyltransferase: RE735_04240.
- 3-Oxo-OPC4-CoA => (+)-7-Isojasmonic acid CoA. (+)-7-Isojasmonic acid CoA + Acetyl-CoA <=> CoA + 3-Oxo-OPC4-CoA (R07899, EC 2.3.1.16). Catalysed by acetyl-CoA acyltransferase: RE735_04240.
